Formaldehyde degradation in Meridianimarinicoccus roseus

Class: One-carbon metabolism. Proteins placed by automatic annotation (unreviewed entries).

Sub-pathway: formate from formaldehyde (glutathione route)
Step 1 of 3: S-(hydroxymethyl)glutathione synthase (EC 4.4.1.22). Genes: gfa (DKT77_04700, A0A2V2LIH7)
  S-(hydroxymethyl)glutathione = glutathione + formaldehyde [RHEA:22488]
